L-tyrosine biosynthesis in Lodderomyces metapsilosis

Class: Amino-acid biosynthesis. Proteins placed by automatic annotation (unreviewed entries).

Sub-pathway: (4-hydroxyphenyl)pyruvate from prephenate (NADP(+) route)
Step 1 of 1: prephenate dehydrogenase (NADP(+)) (EC 1.3.1.13). Genes: I9W82_003674 (A0A8H8DCM3)
  prephenate + NADP(+) = 3-(4-hydroxyphenyl)pyruvate + CO2 + NADPH [RHEA:21640]
